AGORA2 Shigella dysenteriae Sd197: Pentose phosphate pathway
Organism: Shigella dysenteriae Sd197
23 reactions and 27 genes.

1. Deoxyribokinase, EC 2.7.1.15
   ATP + 2-deoxy-D-ribose -> 2-deoxy-D-ribose 5-phosphate(2-) + ADP + H+  (cytosol)
   Genes: g.231.peg.4281
   Rhea 30874; KEGG R02750; MetaNetX MNXR97781

2. 2-Deoxy-D-ribose-5-phosphate acetaldehyde-lyase, EC 4.1.2.4
   2-deoxy-D-ribose 5-phosphate(2-) <-> Acetaldehyde + Glyceraldehyde 3-phosphate  (cytosol)
   Genes: g.231.peg.4239
   MetaNetX MNXR50871

3. 2-dehydro-3-deoxy-D-gluconate-6-phosphate, EC 4.1.2.14
   2-Dehydro-3-deoxy-D-gluconate 6-phosphate <-> Glyceraldehyde 3-phosphate + Pyruvate  (cytosol)
   Genes: 300267.13.1338_1.peg
   MetaNetX MNXR55318

4. Transaldolase, EC 2.2.1.2
   Glyceraldehyde 3-phosphate + Sedoheptulose 7-phosphate <-> D-Erythrose 4-phosphate + D-Fructose 6-phosphate  (cytosol)
   Genes: 300267.13.3185_41.peg or 300267.13.3186_41.peg or 300267.13.8_41.peg
   KEGG R01827; MetaNetX MNXR104715

5. Sedoheptulose 1,7-bisphosphate D-glyceraldehyde-3-phosphate-lyase, EC 4.1.2.13
   Sedoheptulose 1,7-bisphosphate <-> Dihydroxyacetone phosphate + D-Erythrose 4-phosphate  (cytosol)
   Genes: g.231.peg.3249 or g.231.peg.1139
   MetaNetX MNXR2186

6. Transketolase, EC 2.2.1.1
   D-Erythrose 4-phosphate + D-xylulose 5-phosphate(2-) <-> D-Fructose 6-phosphate + Glyceraldehyde 3-phosphate  (cytosol)
   Genes: 300267.13.3192_42.peg or 300267.13.3193_42.peg or 300267.13.3750_42.peg
   KEGG R01830; MetaNetX MNXR104869

7. Transketolase, EC 2.2.1.1
   alpha-D-Ribose 5-phosphate + D-xylulose 5-phosphate(2-) <-> Glyceraldehyde 3-phosphate + Sedoheptulose 7-phosphate  (cytosol)
   Genes: 300267.13.3192_42.peg or 300267.13.3193_42.peg or 300267.13.3750_42.peg
   MetaNetX MNXR104868

8. ATPSedoheptulose 7-phosphate 1-phosphotransferase, EC 2.7.1.11
   ATP + Sedoheptulose 7-phosphate -> ADP + H+ + Sedoheptulose 1,7-bisphosphate  (cytosol)
   Genes: g.231.peg.3557
   MetaNetX MNXR4174

9. 2-Deoxy-D-Ribose 1-Phosphate 1, 5-Phosphomutase Ec:5.4.2.7
   2-Deoxy-D-ribose 1-phosphate <-> 2-deoxy-D-ribose 5-phosphate(2-)  (cytosol)
   Genes: g.231.peg.4407 or g.231.peg.4911
   MetaNetX MNXR4396

10. glucose 6-phosphate dehydrogenase
   D-Glucose 6-phosphate + NADP+ -> 6-phospho-D-glucono-1,5-lactone + H+ + NADPH  (cytosol)
   Genes: 300267.13.peg.1340

11. 6-Phosphogluconolactonase, EC 3.1.1.31
   6-phospho-D-glucono-1,5-lactone + H2O -> 6-Phospho-D-gluconate + H+  (cytosol)
   Genes: 300267.13.2424_32.peg
   Rhea 12559; KEGG R02035; MetaNetX MNXR102539

12. 6-phosphogluconate dehydratase, EC 4.2.1.12
   6-Phospho-D-gluconate -> 2-Dehydro-3-deoxy-D-gluconate 6-phosphate + H2O  (cytosol)
   Genes: 300267.13.1339_2.peg
   MetaNetX MNXR1874

13. Phosphogluconate Dehydrogenase, EC 1.1.1.351, 1.1.1.44
   6-Phospho-D-gluconate + NADP+ -> CO2 + NADPH + D-ribulose 5-phosphate(2-)  (cytosol)
   Genes: 300267.13.2676_18.peg
   Rhea 10119; KEGG R01528; MetaNetX MNXR100389

14. Ribulose 5-Phosphate 3-Epimerase, EC 5.1.3.1
   D-ribulose 5-phosphate(2-) <-> D-xylulose 5-phosphate(2-)  (cytosol)
   Genes: g.231.peg.3829 or g.231.peg.1291
   KEGG R01529; MetaNetX MNXR104083

15. Glucose dehydrogenase (ubiquinone-8 as acceptor), periplasmatic
   D-glucose [periplasm] + H2O [periplasm] + Ubiquinone-8 [cytosol] -> D-gluconate [periplasm] + H+ [periplasm] + Ubiquinol-8 [cytosol]

16. gluconokinase, EC 2.7.1.12
   ATP + D-gluconate -> 6-Phospho-D-gluconate + ADP + H+  (cytosol)
   Genes: g.231.peg.3586 or g.231.peg.3586
   Rhea 19436; KEGG R01737; MetaNetX MNXR100390

17. beta-D-Glucose:quinone 1-oxoreductase (menaquinone)
   beta D-glucose + Menaquinone 8 <-> Gluconolactone + Menaquinol 8  (cytosol)
   Genes: 300267.13.peg.33 or 300267.13.peg.36 or 300267.13.peg.37

18. beta-D-Glucose:quinone 1-oxoreductase (ubiquinone), irreversible
   beta D-glucose + Ubiquinone-8 -> Gluconolactone + Ubiquinol-8  (cytosol)
   Genes: 300267.13.peg.33 or 300267.13.peg.36 or 300267.13.peg.37

19. Phosphopentomutase, EC 5.4.2.-, 5.4.2.2, 5.4.2.7
   alpha-D-Ribose 1-phosphate <-> alpha-D-Ribose 5-phosphate  (cytosol)
   Genes: g.231.peg.4407 or g.231.peg.4911
   MetaNetX MNXR103115

20. Phosphoribosylpyrophosphate Synthetase, EC 2.7.6.1
   ATP + alpha-D-Ribose 5-phosphate <-> AMP + H+ + 5-Phospho-alpha-D-ribose 1-diphosphate  (cytosol)
   Genes: g.231.peg.469
   MetaNetX MNXR103215

21. Ribokinase, EC 2.7.1.15
   ATP + D-ribose -> ADP + H+ + alpha-D-Ribose 5-phosphate  (cytosol)
   Genes: g.231.peg.4281
   MetaNetX MNXR103431

22. D-Ribulokinase, EC 2.7.1.47
   ATP + D-ribulose -> ADP + H+ + D-ribulose 5-phosphate(2-)  (cytosol)
   Genes: g.231.peg.483 or g.231.peg.1219

23. L-ribulokinase (L-ribulose), EC 2.7.1.16
   ATP + L-Ribulose -> ADP + H+ + L-Ribulose 5-phosphate  (cytosol)
   Genes: g.231.peg.483
   MetaNetX MNXR5448